MapMan bin: Lipid metabolism > lipid degradation > phospholipase activities > phospholipase D activities > phospholipase D (PLD-alpha)
Species: Amborella trichopoda
Database: MapMan bin assignment (PLAZA 5.0)
Identifier: 5.7.2.4.1
Parent bin: Lipid metabolism > lipid degradation > phospholipase activities > phospholipase D activities

Genes assigned to this bin (1):
- ATR1120G205
